Peribacillus frigoritolerans CK6
================================

Carbohydrate-active enzymes of this genome, by CAZy family (locus or protein name [GenBank protein]).
Taxonomy ID: 450367
Lineage: cellular organisms; Bacteria; Bacillati; Bacillota; Bacilli; Caryophanales; Bacillaceae; Peribacillus
Glycoside Hydrolases (GH) in 39 proteins; GlycosylTransferases (GT) in 42 proteins; Carbohydrate Esterases (CE) in 9 proteins; Carbohydrate-Binding Modules (CBM) in 22 proteins

GH1 (2): LIT26_07500 [USK66457.1]; LIT26_14055 [USK67622.1]
GH2 (1): LIT26_20035 [USK63498.1]
GH3 (1): LIT26_26660 (NagZ) [USK64657.1]
GH4 (3): LIT26_17085 [USK67951.1]; LIT26_14025 [USK67616.1]; LIT26_09605 [USK66844.1]
GH8 (2): LIT26_25770 (fragment) [USK64515.1]; LIT26_25775 (fragment) [USK64516.1]
GH13 (6): LIT26_10265 (TreC) [USK66965.1]; LIT26_06895 [USK66350.1]; LIT26_27440 [USK64795.1]; LIT26_07450 [USK66447.1]; LIT26_06900 [USK66351.1]; LIT26_29400 [USK65141.1]
GH14+CBM20 (1): LIT26_14190 [USK67646.1]
GH15 (1): LIT26_14690 [USK67917.1]
GH23 (5): LIT26_10515 (fragment) [USK67009.1]; LIT26_07160 [USK66397.1]; LIT26_10525 (fragment) [USK67010.1]; LIT26_30555 [USK68176.1]; LIT26_13680 [USK67561.1]
GH25+CBM50 (1): LIT26_10000 [USK66915.1]
GH32 (1): LIT26_15830 [USK67936.1]
GH65 (1): LIT26_07485 [USK66454.1]
GH68 (1): LIT26_15835 [USK62748.1]
GH73 (1): LIT26_25705 [USK64504.1]
GH170 (3): LIT26_10200 [USK66952.1]; LIT26_12875 [USK67419.1]; LIT26_17075 [USK62968.1]
GH171 (1): LIT26_12885 [USK67893.1]
GHnc (2): LIT26_15355 [USK62666.1]; LIT26_11215 [USK67125.1]
GT1 (1): LIT26_24350 [USK64275.1]
GT2 (6): LIT26_15450 [USK62684.1]; LIT26_05475 [USK66090.1]; LIT26_15430 [USK62680.1]; LIT26_28190 [USK64935.1]; LIT26_05035 [USK66012.1]; LIT26_19915 [USK63476.1]
GT4 (18): LIT26_29090 [USK65090.1]; LIT26_19965 [USK63486.1]; LIT26_24430 [USK64288.1]; LIT26_04470 [USK65913.1]; LIT26_19920 [USK63477.1]; LIT26_28170 [USK64932.1]; LIT26_26230 [USK68063.1]; LIT26_14525 (fragment) [USK67704.1]; LIT26_14580 [USK67714.1]; LIT26_14545 (fragment) [USK67708.1]; LIT26_04480 [USK65915.1]; LIT26_19945 [USK63482.1]; LIT26_29125 [USK65097.1]; LIT26_28150 [USK64928.1]; LIT26_25670 [USK64497.1]; LIT26_15435 [USK62681.1]; LIT26_26225 [USK64599.1]; LIT26_17805 (BshA) [USK63092.1]
GT5 (1): LIT26_14670 (GlgA) [USK67730.1]
GT26 (1): LIT26_28155 [USK64929.1]
GT27 (1): LIT26_15405 [USK62676.1]
GT28 (2): LIT26_25905 [USK64540.1]; LIT26_16560 [USK62875.1]
GT51 (5): LIT26_21350 [USK63736.1]; LIT26_27040 [USK64724.1]; LIT26_28765 [USK65032.1]; LIT26_17655 [USK63065.1]; LIT26_05905 [USK66166.1]
GT119 (4): LIT26_27415 [USK64791.1]; LIT26_25150 [USK64405.1]; LIT26_08570 (SpovE) [USK66657.1]; LIT26_07830 [USK66517.1]
GT121 (1): LIT26_19910 [USK63475.1]
GT133 (1): LIT26_29095 [USK65091.1]
GTnc+GTnc (1): LIT26_26770 [USK64676.1]
CE4 (7): LIT26_00925 (PdaB) [USK65321.1]; LIT26_09265 [USK66787.1]; LIT26_03325 (PdaA) [USK67775.1]; LIT26_30515 [USK68168.1]; LIT26_25985 [USK64555.1]; LIT26_22590 [USK63958.1]; LIT26_16480 [USK62860.1]
CE9 (1): LIT26_01230 (NagA) [USK65370.1]
CE14 (1): LIT26_17810 (Bshb1) [USK63093.1]
CBM34+GH13 (1): LIT26_06885 [USK66348.1]
CBM50 (9): LIT26_06725 [USK66318.1]; LIT26_23005 [USK68026.1]; LIT26_10315 [USK66973.1]; LIT26_16430 [USK62851.1]; LIT26_15050 [USK62611.1]; LIT26_29475 [USK65156.1]; LIT26_20515 (SpoviD) [USK63582.1]; LIT26_18095 [USK63147.1]; LIT26_03035 [USK65669.1]
CBM50+CBM50 (3): LIT26_26765 [USK64675.1]; LIT26_21975 [USK63848.1]; LIT26_15730 [USK62733.1]
CBM50+CBM50+CBM50 (1): LIT26_28210 [USK64939.1]
CBM50+CBM50+CBM50+CBM50 (1): LIT26_05135 [USK66029.1]
CBM50+CBM50+CBM50+GH18 (1): LIT26_25385 [USK68053.1]
CBM50+CBM50+GH18 (3): LIT26_24205 [USK64249.1]; LIT26_15490 [USK62691.1]; LIT26_26910 [USK64701.1]
CBMnc+GH13 (1): LIT26_14685 (GlgB) [USK67732.1]